One subsystem of AGORA2 Paenibacillus senegalimassiliensis CCUG 69869, a genome-scale metabolic model of Paenibacillus senegalimassiliensis CCUG 69869, version 2.01: 15 reactions and 20 genes.
Reactions are grouped by the subsystem they have in other AGORA2 strains.

1. N-acetylgalactosamine-6-phosphate amidohydrolase, EC 3.5.1.25
   N-Acetyl-D-galactosamine 6-phosphate + H2O => Acetate + D-galactosamine-6-phosphate  (cytoplasm)
   Genes: BN3279_RS05285

2. Hexosaminidase, EC 3.2.1.52
   N,N-diacetylchitobiose + H2O <=> 2 N-acetyl-D-glucosamine  (cytoplasm)
   Genes: BN3279_RS06730 or BN3279_RS02695 or BN3279_RS16970
   MetaNetX MNXR5635

3. CMP Sialic Acid Synthase, EC 2.7.7.43
   N-acetylneuraminate + CTP => CMP-N-acetyl-beta-neuraminate(2-) + Diphosphate  (cytoplasm)
   Genes: BN3279_RS11325
   MetaNetX MNXR68555

4. UDP-N-Acetylglucosamine Diphosphorylase, EC 2.7.7.23
   N-Acetyl-D-glucosamine 1-phosphate + H+ + UTP => Diphosphate + UDP-N-acetyl-alpha-D-glucosamine(2-)  (cytoplasm)
   Genes: BN3279_RS00515 and BN3279_RS00515
   MetaNetX MNXR105033

5. UDP-N-acetylglucosamine 2-epimerase, EC 5.1.3.14
   UDP-N-acetyl-alpha-D-glucosamine(2-) <=> UDP-N-acetyl-D-mannosamine  (cytoplasm)
   Genes: BN3279_RS07770 or BN3279_RS05225
   MetaNetX MNXR55976

6. beta-1,4-N-acetylmannosaminyltransferase, EC 2.4.1.187
   UDP-N-acetyl-D-mannosamine + Undecaprenyl diphospho N-acetyl-glucosamine <=> N-Acetyl-beta-D-mannosaminyl-1,4-N-acetyl-D- glucosaminyldiphosphoundecaprenol + H+ + UDP  (cytoplasm)
   Genes: BN3279_RS07645
   MetaNetX MNXR71097

7. UDP-N-acetyl-D-glucosamine 2-epimerase (Hydrolysis), EC 3.2.1.183, 5.1.3.14, 5.1.3.7
   H2O + UDP-N-acetyl-alpha-D-glucosamine(2-) <=> N-acetyl-D-mannosamine + H+ + UDP  (cytoplasm)
   Genes: BN3279_RS05225 or BN3279_RS07770
   KEGG R00414; MetaNetX MNXR105025

8. N-Acetyl-D-Mannosamine Kinase, EC 2.7.1.60
   N-acetyl-D-mannosamine + ATP => N-acetyl-D-mannosamine 6-phosphate(2-) + ADP + H+  (cytoplasm)
   Genes: BN3279_RS09200
   Rhea 25256; KEGG R02705; MetaNetX MNXR95805

9. N-acetylmannosamine 6-phosphate epimerase, EC 5.1.3.9
   N-acetyl-D-mannosamine 6-phosphate(2-) <=> N-acetyl-D-glucosamine 6-phosphate(2-)  (cytoplasm)
   Genes: BN3279_RS20235 or BN3279_RS09205
   MetaNetX MNXR81674

10. N-Acetylglucosamine-6-Phosphate Deacetylase, EC 3.5.1.25
   N-acetyl-D-glucosamine 6-phosphate(2-) + H2O => Acetate + D-Glucosamine 6-phosphate  (cytoplasm)
   Genes: BN3279_RS05285
   Rhea 22939; KEGG R02059; MetaNetX MNXR95528

11. Glucosamine-6-Phosphate Deaminase, EC 3.5.99.6
   D-Glucosamine 6-phosphate + H2O => D-Fructose 6-phosphate + Ammonium  (cytoplasm)
   Genes: BN3279_RS05290 or BN3279_RS08785
   Rhea 12175; KEGG R00765; MetaNetX MNXR99905

12. Glutamine-Fructose-6-Phosphate Transaminase, EC 2.6.1.16
   D-Fructose 6-phosphate + L-glutamine => D-Glucosamine 6-phosphate + L-glutamate  (cytoplasm)
   Genes: BN3279_RS02235
   MetaNetX MNXR100107

13. UDP-N-Acetylglucosamine 4-Epimerase, EC 5.1.3.7
   UDP-N-acetyl-alpha-D-glucosamine(2-) <=> UDP-N-acetyl-D-galactosamine(2-)  (cytoplasm)
   MetaNetX MNXR55978

14. UDP-N-acetylglucosamine acyltransferase, EC 2.3.1.129
   (R)-3-Hydroxytetradecanoyl-[acyl-carrier protein] + UDP-N-acetyl-alpha-D-glucosamine(2-) <=> acyl carrier protein + UDP-3-O-(3-hydroxytetradecanoyl)-N-acetylglucosamine  (cytoplasm)
   Genes: BN3279_RS21025 or BN3279_RS02100
   MetaNetX MNXR38095

15. UDP-N-acetylglucosamine 1-carboxyvinyltransferase (EC 2.5.1.7)
   Phosphoenolpyruvate + UDP-N-acetyl-alpha-D-glucosamine(2-) <=> phosphate + UDP-N-acetyl-3-O-(1-carboxyvinyl)-D-glucosamine  (cytoplasm)
   Genes: BN3279_RS00055 or BN3279_RS16040 or BN3279_RS07710
   MetaNetX MNXR55980

Genes: BN3279_RS05285, BN3279_RS06730, BN3279_RS02695, BN3279_RS16970, BN3279_RS20235, BN3279_RS09205, BN3279_RS09200, BN3279_RS11325, BN3279_RS05290, BN3279_RS08785, BN3279_RS02235, BN3279_RS07645, BN3279_RS07770, BN3279_RS05225, BN3279_RS21025, BN3279_RS02100, BN3279_RS00055, BN3279_RS16040, BN3279_RS07710, BN3279_RS00515

Subsystem: Aminosugar metabolism